D-alanine biosynthesis in Lentzea aerocolonigenes

Class: Amino-acid biosynthesis. Proteins placed by automatic annotation (unreviewed entries).

Sub-pathway: D-alanine from L-alanine
Step 1 of 1: alanine racemase (EC 5.1.1.1). Genes: UK23_35865 (A0A0F0GL99), UK23_03390 (A0A0F0HG76)
  L-alanine = D-alanine [RHEA:20249]
